Non-phosphorylated Entner-Doudoroff pathway in Methyloceanibacter caenitepidi Gela4

Genome GCF_000828475.1 (Alphaproteobacteria); 6 of 11 orthologous groups present.

- Gld, Glucose 1-dehydrogenase (COG2303; EC 1.1.5.9): GL4_RS02510 (WP_052464065.1, 554 aa), GL4_RS15430 (WP_045368851.1, 474 aa)
  a quinone + D-glucose = D-glucono-1,5-lactone + a quinol
- Gnl, Gluconolactonase (COG3386; EC 3.1.1.17): GL4_RS01220 (WP_045369181.1, 297 aa), GL4_RS05890 (WP_045365578.1, 291 aa), GL4_RS06710 (WP_082025535.1, 339 aa), GL4_RS06865 (WP_045369678.1, 330 aa), GL4_RS09945 (WP_156137513.1, 328 aa)
  D-glucono-1,5-lactone + H2O = D-gluconate + H(+)
- Gad, Gluconate dehydratase (COG4948; EC 4.2.1.39): GL4_RS08020 (WP_045366496.1, 339 aa)
  D-gluconate = 2-dehydro-3-deoxy-D-gluconate + H2O
- CutA, Glyceraldehyde dehydrogenase large chain (COG1529; EC 1.2.99.8): GL4_RS05615 (WP_045365455.1, 727 aa)
  D-glyceraldehyde + A + H2O = (R)-glycerate + AH2 + H(+)
- CutC, Glyceraldehyde dehydrogenase small chain (COG2080; EC 1.2.99.8): GL4_RS05610 (WP_045365452.1, 160 aa)
  D-glyceraldehyde + A + H2O = (R)-glycerate + AH2 + H(+)
- GckA, Glycerate 2-kinase (COG2379; EC 2.7.1.165): GL4_RS16380 (WP_045369068.1, 419 aa)
  (R)-glycerate + ATP = (2R)-2-phosphoglycerate + ADP + H(+)
Not found in this genome: Gdh (COG1063), GntK (COG3265), GntF (COG1070), CutB (COG1319), GarK (COG1929)
